Costimulation by the CD28 family

Organism: Saccharomyces cerevisiae
Source: Reactome R-SCE-388841; GO: T cell costimulation (GO:0031295)

Inferred computationally, by protein orthology, from the curated human pathway; names of forms and residue numbers follow that pathway's proteins.

Evidence (PubMed): 23470321, 11910893, 11905831, 14647476, 10374692

Parent pathway: Adaptive Immune System
Child pathways:
- CD28 co-stimulation
- Co-inhibition by CTLA4

Participating genes (sub-pathways included) (19): AVO1, BCK1, BIT2, BIT61, CDC42, CLA4, LST8, PKH2, PPH21, PPH22, RHO5, RTS1, SCH9, SKM1, STE20, TOR2, TPD3, TSC11, YPK1